Organism: Streptomyces zagrosensis. Proteins placed by automatic annotation (unreviewed entries).

Sub-pathway: 2-oxobutanoate from pyruvate
Step 1 of 3: (R)-citramalate synthase (EC 2.3.3.21). Genes: FHS42_003008 (A0A7W9UZN3)
  pyruvate + acetyl-CoA + H2O = (3R)-citramalate + CoA + H(+) [RHEA:19045]

Sub-pathway: L-isoleucine from 2-oxobutanoate
Step 1 of 4: acetolactate synthase (EC 2.2.1.6). Genes: FHS42_002992 (A0A7W9QA08), FHS42_002991 (A0A7W9QAZ6)
  2 pyruvate + H(+) = (2S)-2-acetolactate + CO2 [RHEA:25249]
Step 2 of 4: ketol-acid reductoisomerase (NADP(+)) (EC 1.1.1.86); ketol-acid reductoisomerase [NAD(P)(+)] (EC 1.1.1.383). Genes: ilvC (FHS42_002993, A0A7W9UZM8)
  (2R)-2,3-dihydroxy-3-methylbutanoate + NADP(+) = (2S)-2-acetolactate + NADPH + H(+) [RHEA:22068]
  (2R,3R)-2,3-dihydroxy-3-methylpentanoate + NADP(+) = (S)-2-ethyl-2-hydroxy-3-oxobutanoate + NADPH + H(+) [RHEA:13493]
Step 3 of 4: dihydroxy-acid dehydratase (EC 4.2.1.9). Genes: ilvD (FHS42_006538, A0A7W9QG76)
  (2R,3R)-2,3-dihydroxy-3-methylpentanoate = (S)-3-methyl-2-oxopentanoate + H2O [RHEA:27694]
  (2R)-2,3-dihydroxy-3-methylbutanoate = 3-methyl-2-oxobutanoate + H2O [RHEA:24809]
Step 4 of 4: branched-chain-amino-acid transaminase (EC 2.6.1.42). Genes: ilvE (FHS42_002759, A0A7W9QAJ1)
  L-isoleucine + 2-oxoglutarate = (S)-3-methyl-2-oxopentanoate + L-glutamate [RHEA:24801]
  L-leucine + 2-oxoglutarate = 4-methyl-2-oxopentanoate + L-glutamate [RHEA:18321]
  L-valine + 2-oxoglutarate = 3-methyl-2-oxobutanoate + L-glutamate [RHEA:24813]
Step 4 of 4: branched-chain-amino-acid transaminase (EC 2.6.1.42). Genes: ilvE (FHS42_003611, A0A7W9QAB1)
  L-valine + 2-oxoglutarate = 3-methyl-2-oxobutanoate + L-glutamate [RHEA:24813]
  L-leucine + 2-oxoglutarate = 4-methyl-2-oxopentanoate + L-glutamate [RHEA:18321]
  L-isoleucine + 2-oxoglutarate = (S)-3-methyl-2-oxopentanoate + L-glutamate [RHEA:24801]
Step 4 of 4: branched-chain-amino-acid transaminase (EC 2.6.1.42). Genes: FHS42_003007 (A0A7W9QA14)
  L-valine + 2-oxoglutarate = 3-methyl-2-oxobutanoate + L-glutamate [RHEA:24813]
  L-isoleucine + 2-oxoglutarate = (S)-3-methyl-2-oxopentanoate + L-glutamate [RHEA:24801]
  L-leucine + 2-oxoglutarate = 4-methyl-2-oxopentanoate + L-glutamate [RHEA:18321]

Pathway: L-isoleucine biosynthesis (amino-acid biosynthesis) in Streptomyces zagrosensis.
